# Fatty acid degradation - Corynebacterium casei
KEGG pathway ccg00071
Organism: Corynebacterium casei (Prokaryotes > Bacteria > Actinomycetota > Corynebacterium)
Genes are placed on KEGG's reference pathway by orthology. The organism may not use every step.
Class: Metabolism > Lipid metabolism

Reactions:
  trans-Hexadec-2-enoyl-CoA <=> (S)-3-Hydroxyhexadecanoyl-CoA. (S)-3-Hydroxyhexadecanoyl-CoA <=> trans-Hexadec-2-enoyl-CoA + H2O (R04738, EC 4.2.1.17). Catalysed by enoyl-CoA hydratase: CCASEI_04165.
  trans-Tetradec-2-enoyl-CoA <=> (S)-3-Hydroxytetradecanoyl-CoA. (S)-3-Hydroxytetradecanoyl-CoA <=> trans-Tetradec-2-enoyl-CoA + H2O (R04740, EC 4.2.1.17). Catalysed by enoyl-CoA hydratase: CCASEI_04165.
  2-trans-Dodecenoyl-CoA <=> (S)-3-Hydroxydodecanoyl-CoA. (S)-3-Hydroxydodecanoyl-CoA <=> 2-trans-Dodecenoyl-CoA + H2O (R04170, EC 4.2.1.17). Catalysed by enoyl-CoA hydratase: CCASEI_04165.
  trans-Dec-2-enoyl-CoA <=> (S)-Hydroxydecanoyl-CoA. (S)-Hydroxydecanoyl-CoA <=> trans-Dec-2-enoyl-CoA + H2O (R04744, EC 4.2.1.17). Catalysed by enoyl-CoA hydratase: CCASEI_04165.
  trans-Oct-2-enoyl-CoA <=> (S)-3-Hydroxyoctanoyl-CoA. (S)-3-Hydroxyoctanoyl-CoA <=> trans-Oct-2-enoyl-CoA + H2O (R04746, EC 4.2.1.17). Catalysed by enoyl-CoA hydratase: CCASEI_04165.
  trans-Hex-2-enoyl-CoA <=> (S)-Hydroxyhexanoyl-CoA. (S)-Hydroxyhexanoyl-CoA <=> trans-Hex-2-enoyl-CoA + H2O (R04749, EC 4.2.1.17). Catalysed by enoyl-CoA hydratase: CCASEI_04165.
  3-Oxohexanoyl-CoA <=> Butanoyl-CoA + Acetyl-CoA. Acetyl-CoA + Butanoyl-CoA <=> CoA + 3-Oxohexanoyl-CoA (R01177, EC 2.3.1.9). Catalysed by acetyl-CoA C-acetyltransferase: CCASEI_04155, CCASEI_13800.
  Crotonoyl-CoA <=> (S)-3-Hydroxybutanoyl-CoA. (S)-3-Hydroxybutanoyl-CoA <=> Crotonoyl-CoA + H2O (R03026, EC 4.2.1.17). Catalysed by enoyl-CoA hydratase: CCASEI_04165.
  Acetoacetyl-CoA <=> Acetyl-CoA. 2 Acetyl-CoA <=> CoA + Acetoacetyl-CoA (R00238, EC 2.3.1.9). Catalysed by acetyl-CoA C-acetyltransferase: CCASEI_04155, CCASEI_13800.
  Hexadecanoic acid <=> Palmitoyl-CoA. ATP + Hexadecanoic acid + CoA <=> AMP + Palmitoyl-CoA + Diphosphate (R01280, EC 6.2.1.3). Catalysed by long-chain-fatty-acid---CoA ligase: CCASEI_04455, CCASEI_02225, CCASEI_02230, CCASEI_02235.
  Glutaryl-CoA => Crotonoyl-CoA. Glutaryl-CoA + FAD <=> FADH2 + Crotonoyl-CoA + CO2 (R02487, EC 1.3.8.6). Catalysed by glutaryl-CoA dehydrogenase: CCASEI_04185.
  Primary alcohol <=> Aldehyde. Primary alcohol + NAD+ <=> Aldehyde + NADH + H+ (R00623, EC 1.1.1.1). Catalysed by alcohol dehydrogenase, propanol-preferring: CCASEI_13985.
  Aldehyde <=> Fatty acid. Aldehyde + NAD+ + H2O <=> Fatty acid + NADH + H+ (R00631, EC 1.2.1.3). Catalysed by aldehyde dehydrogenase (NAD+): CCASEI_03125.
  Oxidized rubredoxin => Reduced rubredoxin. 2 Reduced rubredoxin + NAD+ + H+ <=> 2 Oxidized rubredoxin + NADH (R02000, EC 1.18.1.3). Catalysed by 3-phenylpropionate/trans-cinnamate dioxygenase ferredoxin reductase component: CCASEI_11950.

Compounds on the reference map, across all species:
CoA; Acetyl-CoA; Aldehyde; Butanoyl-CoA; Palmitoyl-CoA; Fatty acid; Primary alcohol; Acyl-carrier protein; Hexadecanoic acid; Acetoacetyl-CoA; Reduced rubredoxin; Oxidized rubredoxin; Glutarate; Hexadecanal; Glutaryl-CoA; Long-chain fatty acid; 1-Hexadecanol; Crotonoyl-CoA; (S)-3-Hydroxybutanoyl-CoA; Alkane; Lauroyl-CoA; Octanoyl-CoA; Tetradecanoyl-CoA; L-Palmitoylcarnitine; 2-trans-Dodecenoyl-CoA; omega-Hydroxy fatty acid; (R)-3-Hydroxybutanoyl-CoA; alpha-Hydroxy fatty acid; (S)-3-Hydroxyhexadecanoyl-CoA; 3-Oxopalmitoyl-CoA; (S)-3-Hydroxytetradecanoyl-CoA; 3-Oxotetradecanoyl-CoA; (S)-3-Hydroxydodecanoyl-CoA; 3-Oxododecanoyl-CoA; (S)-Hydroxydecanoyl-CoA; 3-Oxodecanoyl-CoA; (S)-3-Hydroxyoctanoyl-CoA; 3-Oxooctanoyl-CoA; (S)-Hydroxyhexanoyl-CoA; 3-Oxohexanoyl-CoA; Hexanoyl-CoA; trans-Hex-2-enoyl-CoA; trans-Hexadec-2-enoyl-CoA; trans-Tetradec-2-enoyl-CoA; Decanoyl-CoA; trans-Dec-2-enoyl-CoA; trans-Oct-2-enoyl-CoA; trans,cis-Lauro-2,6-dienoyl-CoA; cis,cis-3,6-Dodecadienoyl-CoA; Long-chain acyl-[acyl-carrier protein]

Modules complete in this genome:
  beta-Oxidation, acyl-CoA synthesis (M00086)

Related pathways:
  Citrate cycle (TCA cycle); Fatty acid biosynthesis; Glycerolipid metabolism; Glyoxylate and dicarboxylate metabolism; Butanoate metabolism
